L-lysine degradation via saccharopine pathway in Allopontixanthobacter sediminis

Class: Amino-acid degradation. Proteins placed by automatic annotation (unreviewed entries).

Sub-pathway: glutaryl-CoA from L-lysine
Step 6 of 6: dihydrolipoyllysine-residue succinyltransferase (EC 2.3.1.61). Genes: odhB (GRI65_02440, A0A845B0W4)
  N(6)-[(R)-dihydrolipoyl]-L-lysyl-[protein] + succinyl-CoA = N(6)-[(R)-S(8)-succinyldihydrolipoyl]-L-lysyl-[protein] + CoA [RHEA:15213]
